Hexose metabolism in Geofilum rubicundum JCM 15548

Class: Carbohydrate metabolism. Proteins placed by automatic annotation (unreviewed entries).

Member: aldose 1-epimerase (EC 5.1.3.3). Genes: JCM15548_14713 (A0A0E9LRC4), JCM15548_11219 (A0A0E9LUY7)
  alpha-D-glucose = beta-D-glucose [RHEA:10264]
